Organism: Schaalia canis. Proteins placed by automatic annotation (unreviewed entries).

Sub-pathway: formate from pyruvate
Step 1 of 1: formate C-acetyltransferase (EC 2.3.1.54). Genes: pflB (EII11_08510, A0A3P1SC99)
  formate + acetyl-CoA = pyruvate + CoA [RHEA:11844]

Pathway: pyruvate fermentation (fermentation) in Schaalia canis.
